LPS core biosynthesis in Geofilum rubicundum JCM 15548

Class: Bacterial outer membrane biogenesis. Proteins placed by automatic annotation (unreviewed entries).

Member: lipid IVA 3-deoxy-D-manno-octulosonic acid transferase (EC 2.4.99.12). Genes: JCM15548_12876 (A0A0E9M0D4)
  lipid IVA (E. coli) + CMP-3-deoxy-beta-D-manno-octulosonate = alpha-Kdo-(2->6)-lipid IVA (E. coli) + CMP + H(+) [RHEA:28066]
